MapMan bin: Photosynthesis > photophosphorylation > chlororespiration > NADH dehydrogenase-like (NDH) complex > subcomplex A > component NdhN
Species: Arabidopsis thaliana
Database: MapMan bin assignment (PLAZA 5.0)
Identifier: 1.1.8.1.2.7
Parent bin: Photosynthesis > photophosphorylation > chlororespiration > NADH dehydrogenase-like (NDH) complex > subcomplex A

Genes assigned to this bin (1):
- NdhN (oxidoreductases, acting on NADH or NADPH, quinone or similar compound as acceptor)
